Organism: Gossypium hirsutum
Source: MapMan bin assignment (PLAZA 5.0)

Genes assigned to this bin (6):
Gohir.A03G198100 Gohir.A03G198200 Gohir.A03G198300 Gohir.D02G219400 Gohir.D02G219500 Gohir.D02G219600

MapMan bin: Solute transport > carrier-mediated transport > MOP superfamily > MATE family > metabolite transporter (EDS5)
Identifier: 24.2.4.1.2
Parent bin: Solute transport > carrier-mediated transport > MOP superfamily > MATE family
